# Glycerophospholipid metabolism - Pseudomonas citronellolis
KEGG pathway pcq00564
Organism: Pseudomonas citronellolis (Prokaryotes > Bacteria > other Gammaproteobacteria > Pseudomonas)
Derived from the reference map by orthology, which does not show that the pathway is active here.
Class: Metabolism > Lipid metabolism

Phosphatidylethanolamine (PE) biosynthesis, PA => PS => PE (module M00093, complete in this genome):
1) Phosphatidate => CDP-diacylglycerol. CTP + Phosphatidate <=> Diphosphate + CDP-diacylglycerol (R01799, EC 2.7.7.41). Catalysed by phosphatidate cytidylyltransferase: cdsA_1 (PcP3B5_24460), cdsA_2 (PcP3B5_47670).
2) CDP-diacylglycerol => Phosphatidylserine. CDP-diacylglycerol + L-Serine <=> CMP + Phosphatidylserine (R01800, EC 2.7.8.8). Catalysed by CDP-diacylglycerol---serine O-phosphatidyltransferase: PcP3B5_53680.
3) Phosphatidylserine => Phosphatidylethanolamine. Phosphatidylserine <=> Phosphatidylethanolamine + CO2 (R02055, EC 4.1.1.65). Catalysed by phosphatidylserine decarboxylase: psd (PcP3B5_57150).

Further reactions:
* 1,2-Diacyl-sn-glycerol => Phosphatidate. ATP + 1,2-Diacyl-sn-glycerol <=> ADP + Phosphatidate (R02240, EC 2.7.1.107). Catalysed by diacylglycerol kinase (ATP): dgkA (PcP3B5_47230).
* sn-Glycero-3-phosphocholine => sn-Glycerol 3-phosphate + Choline. sn-Glycero-3-phosphocholine + H2O <=> Choline + sn-Glycerol 3-phosphate (R01030, EC 3.1.4.46). Catalysed by glycerophosphoryl diester phosphodiesterase: ugpQ (PcP3B5_19400).
* sn-Glycerol 3-phosphate <=> Glycerone phosphate. sn-Glycerol 3-phosphate + NAD+ <=> Glycerone phosphate + NADH + H+ (R00842, EC 1.1.1.94). Catalysed by glycerol-3-phosphate dehydrogenase (NAD(P)+): gpsA (PcP3B5_40260).
* 1-Acyl-sn-glycerol 3-phosphate => Phosphatidate. Phosphatidate + CoA <=> 1-Acyl-sn-glycerol 3-phosphate + Acyl-CoA (R02241, EC 2.3.1.51). Catalysed by 1-acyl-sn-glycerol-3-phosphate acyltransferase: plsC_1 (PcP3B5_00080), plsC_2 (PcP3B5_44720).
* sn-Glycerol 3-phosphate <=> Glycerone phosphate. sn-Glycerol 3-phosphate + NADP+ <=> Glycerone phosphate + NADPH + H+ (R00844, EC 1.1.1.94). Catalysed by glycerol-3-phosphate dehydrogenase (NAD(P)+): gpsA.
* sn-Glycerol 3-phosphate <=> Glycerone phosphate. sn-Glycerol 3-phosphate + FAD <=> Glycerone phosphate + FADH2 (R00848, EC 1.1.5.3). Catalysed by glycerol-3-phosphate dehydrogenase: glpD_1 (PcP3B5_19020), glpD_2 (PcP3B5_22720).
* sn-Glycerol 3-phosphate => 1-Acyl-sn-glycerol 3-phosphate. sn-Glycerol 3-phosphate + Acyl-CoA <=> 1-Acyl-sn-glycerol 3-phosphate + CoA (R00851, EC 2.3.1.15). Catalysed by glycerol-3-phosphate O-acyltransferase: plsB (PcP3B5_47930).
* sn-Glycerol 3-phosphate => 1-Acyl-sn-glycerol 3-phosphate. Acyl phosphate + sn-Glycerol 3-phosphate <=> 1-Acyl-sn-glycerol 3-phosphate + Orthophosphate (R12241, EC 2.3.1.275). Catalysed by acyl phosphate:glycerol-3-phosphate acyltransferase: plsY (PcP3B5_06610).
* Ethanolamine <=> Acetaldehyde. Ethanolamine <=> Acetaldehyde + Ammonia (R00749, EC 4.3.1.7). Catalysed by ethanolamine ammonia-lyase large subunit: eutB_1 (PcP3B5_51900), eutB_2 (PcP3B5_53320); ethanolamine ammonia-lyase small subunit: eutC_1 (PcP3B5_51910), eutC_2 (PcP3B5_53310); ethanolamine utilization protein EutA: PcP3B5_53330.
* sn-Glycero-3-phosphoethanolamine => Ethanolamine + sn-Glycerol 3-phosphate. sn-Glycero-3-phosphoethanolamine + H2O <=> Ethanolamine + sn-Glycerol 3-phosphate (R01470, EC 3.1.4.46). Catalysed by glycerophosphoryl diester phosphodiesterase: ugpQ.
* CDP-diacylglycerol => Phosphatidylglycerophosphate. CDP-diacylglycerol + sn-Glycerol 3-phosphate <=> CMP + Phosphatidylglycerophosphate (R01801, EC 2.7.8.5). Catalysed by CDP-diacylglycerol---glycerol-3-phosphate 3-phosphatidyltransferase: pgsA (PcP3B5_25450).
* Phosphatidylglycerophosphate => Phosphatidylglycerol. Phosphatidylglycerophosphate + H2O <=> Phosphatidylglycerol + Orthophosphate (R02029, EC 3.1.3.27). Catalysed by phosphatidylglycerophosphatase A: pgpA (PcP3B5_08650).
* Phosphatidylglycerol => Cardiolipin. 2 Phosphatidylglycerol <=> Cardiolipin + Glycerol (R07390, EC 2.7.8.-). Catalysed by cardiolipin synthase A/B: ybhO_1 (PcP3B5_27370), ywiE_1 (PcP3B5_53120), ywiE_2 (PcP3B5_61850).
* Phosphatidylglycerol => Cardiolipin. Phosphatidylglycerol + Phosphatidylethanolamine <=> Cardiolipin + Ethanolamine (R11062, EC 2.7.8.-). Catalysed by cardiolipin synthase C: ybhO_2 (PcP3B5_60460).
* CDP-diacylglycerol => Phosphatidylcholine. CDP-diacylglycerol + Choline <=> CMP + Phosphatidylcholine (R05794, EC 2.7.8.24). Catalysed by phosphatidylcholine synthase: pcs (PcP3B5_50360).

Other genes on the map:
* PcP3B5_60280: hypothetical protein [K21830; EC 3.1.3.75]
* PcP3B5_60290: haloacid dehalogenase-like hydrolase [K21830; EC 3.1.3.75]

Modules complete in this genome:
* Phosphatidylethanolamine (PE) biosynthesis, PA => PS => PE (M00093)
